Pathway: DNA replication - Dyella terrae
KEGG pathway dta03030
Organism: Dyella terrae (Prokaryotes > Bacteria > other Gammaproteobacteria > Dyella)
Genes are placed on KEGG's reference pathway by orthology. The organism may not use every step.
Class: Genetic Information Processing > Replication and repair

Genes:
DYST_00894: DNA polymerase III subunit epsilon [K02342; EC 2.7.7.7]
DYST_04472: DNA polymerase III subunit alpha [K02337; EC 2.7.7.7]
DYST_04880: DNA polymerase III subunit gamma/tau [K02343; EC 2.7.7.7]
DYST_04903: DNA polymerase III subunit delta' [K02341; EC 2.7.7.7]
DYST_01766: DNA polymerase III subunit delta [K02340; EC 2.7.7.7]
DYST_02061: DNA polymerase III subunit chi [K02339; EC 2.7.7.7]
DYST_03090: DNA polymerase III subunit beta [K02338; EC 2.7.7.7]
DYST_01711: replicative DNA helicase [K02314; EC 5.6.2.3]
DYST_03477: DNA primase [K02316; EC 2.7.7.101]
DYST_03930: single-stranded DNA-binding protein [K03111]
DYST_00895: ribonuclease HI [K03469; EC 3.1.26.4]
DYST_04476: ribonuclease HII [K03470; EC 3.1.26.4]
DYST_02490: DNA polymerase I [K02335; EC 2.7.7.7]
DYST_00402: NAD-dependent DNA ligase LigA [K01972; EC 6.5.1.2]
